One subsystem of Gut microbiome atlas model msp_0366, a genome-scale metabolic model of unclassified Caecibacter (metagenomic species pangenome msp_0366): 48 reactions.
The model file names no subsystems; reactions are grouped by the subsystem or pathway that their identifiers have in BiGG, VMH, KEGG or MetaCyc, so a group may be only a fragment of its pathway.

- H2O + CMP <-> ribose-5-phosphate + Cytosine in the cytosol. Cytidine-5'-monophosphate phosphoribo(deoxyribo)hydrolase (EC 3.2.2.10), no gene assigned.
- Phosphate + H+ + Cytidine <-> Cytosine + Ribose 1-phosphate in the cytosol. Cytidine:orthophosphate alpha-D-ribosyltransferase (EC 2.4.2.2), no gene assigned.
- Phosphate + H+ + Uridine <-> Uracil + Ribose 1-phosphate in the cytosol. Uridine:orthophosphate ribosyltransferase (EC 2.4.2.2, 2.4.2.3), no gene assigned.
- Uracil + PRPP -> PPi + UMP in the cytosol. UMP:pyrophosphate phosphoribosyltransferase (EC 2.4.2.9), no gene assigned.
- ATP + UMP <-> ADP + UDP in the cytosol. ATP:nucleoside-phosphate phosphotransferase (EC 2.7.4.4, 2.7.4.14, 2.7.4.22, 2.7.4.-), no gene assigned.
- H2O + UMP -> Phosphate + H+ + Uridine in the cytosol. Uridine 5'-monophosphate phosphohydrolase (EC 3.1.3.5, 3.1.3.5), no gene assigned.
- ATP + Uridine -> ADP + UMP in the cytosol. ATP:uridine 5'-phosphotransferase (EC 2.7.1.48), no gene assigned.
- H+ + Orotidylic acid <-> CO2 + UMP in the cytosol. Orotidine-5'-phosphate carboxy-lyase (EC 4.1.1.23), no gene assigned.
- UTP + Uridine -> UDP + UMP in the cytosol. UTP:uridine 5'-phosphotransferase (EC 2.7.1.48), no gene assigned.
- GTP + Uridine -> GDP + UMP in the cytosol. GTP:uridine 5'-phosphotransferase (EC 2.7.1.48), no gene assigned.
- ITP + Uridine -> IDP + UMP in the cytosol. ITP:uridine 5'-phosphotransferase (EC 2.7.1.48), no gene assigned.
- dGTP + Uridine -> UMP + dGDP in the cytosol. dGTP:uridine 5'-phosphotransferase (EC 2.7.1.48), no gene assigned.
- Uridine + dUTP -> UMP + dUDP in the cytosol. dUTP:uridine 5'-phosphotransferase (EC 2.7.1.48), no gene assigned.
- ATP + dUMP <-> ADP + dUDP in the cytosol. ATP:dTMP phosphotransferase (EC 2.7.4.4, 2.7.4.9), no gene assigned.
- Phosphate + H+ + Deoxyuridine <-> Uracil + deoxyribose-1-phosphate in the cytosol. deoxyuridine:orthophosphate 2-deoxy-D-ribosyltransferase (EC 2.4.2.1, 2.4.2.4, 2.4.2.23, 2.4.2.2), no gene assigned.
- Phosphate + H+ + Thymidine <-> Thymine + deoxyribose-1-phosphate in the cytosol. Thymidine:orthophosphate deoxyribosyltransferase (EC 2.4.2.4), no gene assigned.
- H2O + CMP -> Phosphate + H+ + Cytidine in the cytosol. Cytidine-5'-monophosphate phosphohydrolase (EC 3.1.3.5, 3.1.3.5), no gene assigned.
- ATP + Cytidine -> ADP + CMP in the cytosol. ATP:cytidine 5'-phosphotransferase (EC 2.7.1.48), no gene assigned.
- UTP + Cytidine -> UDP + CMP in the cytosol. UTP:cytidine 5'-phosphotransferase (EC 2.7.1.48), no gene assigned.
- GTP + Cytidine -> GDP + CMP in the cytosol. GTP:cytidine 5'-phosphotransferase (EC 2.7.1.48), no gene assigned.
- ITP + Cytidine -> CMP + IDP in the cytosol. ITP:cytidine 5'-phosphotransferase (EC 2.7.1.48), no gene assigned.
- H2O + H+ + Cytidine -> NH3 + Uridine in the cytosol. Cytidine aminohydrolase (EC 3.5.4.5), no gene assigned.
- dGTP + Cytidine -> CMP + dGDP in the cytosol. dGTP:cytidine 5'-phosphotransferase (EC 2.7.1.48), no gene assigned.
- dUTP + Cytidine -> CMP + dUDP in the cytosol. dUTP:cytidine 5'-phosphotransferase (EC 2.7.1.48), no gene assigned.
- ATP + CMP <-> ADP + CDP in the cytosol. ATP:CMP phosphotransferase (EC 2.7.4.14), no gene assigned.
- H2O + 2 ATP + L-Glutamine + H2CO3 -> 2 ADP + Phosphate + L-Glutamate + H+ + Carbamoylphosphate in the cytosol. Carbon-dioxide:L-glutamine amido-ligase (ADP-forming, (EC 6.3.5.5), no gene assigned.
- L-Aspartate + Carbamoylphosphate -> Phosphate + 2 H+ + N-Carbamoyl-L-aspartate in the cytosol. Carbamoyl-phosphate:L-aspartate carbamoyltransferase (EC 2.1.3.2), no gene assigned.
- H2O + S-Dihydroorotate <-> H+ + N-Carbamoyl-L-aspartate in the cytosol. (S)-Dihydroorotate amidohydrolase (EC 3.5.2.3), no gene assigned.
- NADH + H+ + Orotate -> NAD + S-Dihydroorotate in the cytosol. (S)-Dihydroorotate:(acceptor) oxidoreductase (EC 1.3.1.14, 1.3.99.11, 1.3.3.2), no gene assigned.
- PRPP + Orotate -> PPi + Orotidylic acid in the cytosol. Orotidine-5'-phosphate:pyrophosphate phosphoribosyltransferase (EC 2.4.2.10), no gene assigned.
- ATP + dTMP <-> ADP + dTDP in the cytosol. ATP:dTMP phosphotransferase (EC 2.7.4.12, 2.7.4.9), no gene assigned.
- H2O + Hydrouracil -> H+ + 3-Ureidopropanoate in the cytosol. 5,6-Dihydrouracil amidohydrolase (EC 3.5.2.2), no gene assigned.
- H2O + 2 H+ + 3-Ureidopropanoate -> CO2 + NH3 + beta-Alanine in the cytosol. N-Carbamoyl-beta-alanine amidohydrolase (EC 3.5.1.6), no gene assigned.
- H2O + H+ + Deoxycytidine -> NH3 + Deoxyuridine in the cytosol. Deoxycytidine aminohydrolase (EC 3.5.4.14, 3.5.4.5), no gene assigned.
- H2O + Dihydrothymine -> H+ + 3-Ureidoisobutyrate in the cytosol. 5,6-Dihydrothymine amidohydrolase (EC 3.5.2.2), no gene assigned.
- H2O + 2 H+ + 3-Ureidoisobutyrate -> CO2 + NH3 + 3-Aminoisobutanoate in the cytosol. 3-Ureidoisobutyrate amidohydrolase (EC 3.5.1.6), no gene assigned.
- H2O + 2',3'-Cyclic UMP -> 3'-UMP in the cytosol. 2',3'-Cyclic UMP 3'-nucleotidohydrolase (EC 3.1.4.16), no gene assigned.
- H2O + 3'-UMP -> Phosphate + H+ + Uridine in the cytosol. Uridine 3'-monophosphate phosphohydrolase (EC 3.1.3.6), no gene assigned.
- H2O + 2',3'-Cyclic CMP -> 3'-CMP in the cytosol. 2',3'-Cyclic CMP 3'-nucleotidohydrolase (EC 3.1.4.16), no gene assigned.
- H2O + 3'-CMP -> Phosphate + H+ + Cytidine in the cytosol. Cytidine 3'-phosphate phosphohydrolase (EC 3.1.3.6), no gene assigned.
- NADP + trdrd -> NADPH + H+ + trdox in the cytosol. TRDR (EC 1.6.4.5, 1.8.1.9), no gene assigned.
- UDP + trdrd -> H2O + dUDP + trdox in the cytosol. 2'-Deoxyuridine 5'-diphosphate:oxidized-thioredoxin (EC 1.17.4.1), no gene assigned.
- H2O + CTP + H+ -> NH3 + UTP in the cytosol. CTP aminohydrolase (EC 3.5.4.13), no gene assigned.
- ATP + NH3 + UTP <-> ADP + Phosphate + CTP + 2 H+ in the cytosol. UTP:ammonia ligase(ADP-forming) (EC 6.3.4.2), no gene assigned.
- H2O + ATP + L-Glutamine + UTP -> ADP + Phosphate + L-Glutamate + CTP + 2 H+ in the cytosol. UTP:ammonia ligase(ADP-forming) (EC 6.3.4.2), no gene assigned.
- UTP + trdrd -> H2O + dUTP + trdox in the cytosol. Ribonucleotide reductase: UTP (EC 1.17.4.2), no gene assigned.
- H2O + dUTP -> PPi + dUMP in the cytosol. dUTP nucleotidohydrolase (EC 3.6.1.19, 3.6.1.23), no gene assigned.
- H2O + dUMP -> Phosphate + H+ + Deoxyuridine in the cytosol. 5'-nucleotidase (dUMP) (EC 3.1.3.5, 3.1.3.5), no gene assigned.

Subsystem: Pyrimidine metabolism